Organism: Hymenobacter edaphi. Proteins placed by automatic annotation (unreviewed entries).

Other members. Genes: efp (DLM85_02335, A0A328BRN0)

Pathway: polypeptide chain elongation (protein biosynthesis) in Hymenobacter edaphi.
